L-tryptophan degradation via kynurenine pathway in Actinoplanes philippinensis

Class: Amino-acid degradation. Proteins placed by automatic annotation (unreviewed entries).

Sub-pathway: L-kynurenine from L-tryptophan
Step 1 of 2: tryptophan 2,3-dioxygenase (EC 1.13.11.11). Genes: kynA (SAMN05421541_105411, A0A1I2FJV3)
  L-tryptophan + O2 = N-formyl-L-kynurenine [RHEA:24536]
